MapMan bin: Solute transport > carrier-mediated transport > APC superfamily > proton:urea symporter (DUR)
Species: Oryza sativa ssp. indica
Database: MapMan bin assignment (PLAZA 5.0)
Identifier: 24.2.3.7
Parent bin: Solute transport > carrier-mediated transport > APC superfamily

Genes assigned to this bin (1):
- OsR498G1019260300.01
